A KEGG organism pathway
Organism: Caldisericum exile (Prokaryotes > Bacteria > Caldisericota > Caldisericum)
The steps and any description are KEGG's general ones. This genome's genes are matched to them by orthology.

## Reactions
* 3-Methyl-2-oxobutanoic acid => L-Valine. L-Valine + 2-Oxoglutarate <=> 3-Methyl-2-oxobutanoic acid + L-Glutamate (R01214, EC 2.6.1.42). Catalysed by branched-chain amino acid aminotransferase: ilvE (CSE_00070).
* (S)-3-Methyl-2-oxopentanoic acid => L-Isoleucine. L-Isoleucine + 2-Oxoglutarate <=> (S)-3-Methyl-2-oxopentanoic acid + L-Glutamate (R02199, EC 2.6.1.42). Catalysed by branched-chain amino acid aminotransferase: ilvE.
* L-Leucine <=> 4-Methyl-2-oxopentanoate. L-Leucine + 2-Oxoglutarate <=> 4-Methyl-2-oxopentanoate + L-Glutamate (R01090, EC 2.6.1.42). Catalysed by branched-chain amino acid aminotransferase: ilvE.

Name of this pathway: Valine, leucine and isoleucine biosynthesis - Caldisericum exile
KEGG pathway cex00290
Class: Metabolism > Amino acid metabolism
